Fructose and mannose metabolism - Terribacillus sp. DMT04
KEGG pathway taid00051
Organism: Terribacillus sp. DMT04 (Prokaryotes > Bacteria > Bacilli > Terribacillus)
The steps and any description are KEGG's general ones. This genome's genes are matched to them by orthology.
Class: Metabolism > Carbohydrate metabolism

[Reactions]
  D-Fructose 6-phosphate <=> D-Mannose 6-phosphate. D-Mannose 6-phosphate <=> D-Fructose 6-phosphate (R00772, EC 5.3.1.8). Catalysed by mannose-6-phosphate isomerase: manA (KS242_17205).
  D-Fructose => D-Fructose 6-phosphate. ATP + D-Fructose <=> ADP + D-Fructose 6-phosphate (R00760, EC 2.7.1.4). Catalysed by fructokinase: KS242_13975.
  D-Fructose 6-phosphate => D-Fructose 1,6-bisphosphate. ATP + D-Fructose 6-phosphate <=> ADP + D-Fructose 1,6-bisphosphate (R00756, EC 2.7.1.11). Catalysed by 6-phosphofructokinase 1: pfkA (KS242_11750), pfkA (KS242_13505).
  D-Fructose 1,6-bisphosphate => D-Fructose 6-phosphate. D-Fructose 1,6-bisphosphate + H2O <=> D-Fructose 6-phosphate + Orthophosphate (R00762, EC 3.1.3.11). Catalysed by fructose-1,6-bisphosphatase III: fbp (KS242_03485).
  D-Fructose 1,6-bisphosphate <=> D-Glyceraldehyde 3-phosphate. D-Fructose 1,6-bisphosphate <=> Glycerone phosphate + D-Glyceraldehyde 3-phosphate (R01068, EC 4.1.2.13). Catalysed by fructose-bisphosphate aldolase, class I: KS242_16025; fructose-bisphosphate aldolase, class II: KS242_14435.
  D-Glyceraldehyde 3-phosphate <=> Glycerone phosphate (R01015, EC 5.3.1.1). Catalysed by triosephosphate isomerase (TIM): tpiA (KS242_12805).
  D-Fructose 1-phosphate <=> Glycerone phosphate + D-Glyceraldehyde (R02568, EC 4.1.2.13). Catalysed by fructose-bisphosphate aldolase, class I: KS242_16025; fructose-bisphosphate aldolase, class II: KS242_14435.
  D-Glyceraldehyde => D-Glyceraldehyde 3-phosphate. ATP + D-Glyceraldehyde <=> ADP + D-Glyceraldehyde 3-phosphate (R01059, EC 2.7.1.28). Catalysed by triose/dihydroxyacetone kinase / FAD-AMP lyase (cyclizing): dhaK (KS242_05045).
  D-Fructose 1-phosphate => D-Fructose 1,6-bisphosphate. ATP + D-Fructose 1-phosphate <=> ADP + D-Fructose 1,6-bisphosphate (R13203, EC 2.7.1.56). Catalysed by 1-phosphofructokinase: pfkB (KS242_12760).
  D-Fructose => D-Fructose 1-phosphate. Protein N(pi)-phospho-L-histidine + D-Fructose <=> Protein histidine + D-Fructose 1-phosphate (R03232, EC 2.7.1.202). Catalysed by fructose PTS system EIIA component: KS242_01070, KS242_01080; fructose PTS system EIIB component: KS242_01075; fructose PTS system EIIBC or EIIC component: KS242_01085, KS242_12765.
  D-Mannose => D-Mannose 6-phosphate. Protein N(pi)-phospho-L-histidine + D-Mannose <=> Protein histidine + D-Mannose 6-phosphate (R02630, EC 2.7.1.191). Catalysed by mannose PTS system EIIAB component: KS242_16395; mannose PTS system EIIC component: KS242_16390; mannose PTS system EIID component: KS242_16385.
  L-Rhamnose <=> L-Rhamnulose (R02437, EC 5.3.1.14). Catalysed by L-rhamnose isomerase: rhaA (KS242_09995).
  L-Rhamnulose => L-Rhamnulose 1-phosphate. ATP + L-Rhamnulose <=> ADP + L-Rhamnulose 1-phosphate (R03014, EC 2.7.1.5). Catalysed by rhamnulokinase: rhaB (KS242_10005).
  alpha-D-Glucose <=> D-Fructose (R00878, EC 5.3.1.5). Catalysed by xylose isomerase: KS242_03625.
  D-Allose 6-phosphate <=> D-Allulose 6-phosphate (R09030, EC 5.3.1.6). Catalysed by ribose 5-phosphate isomerase B: rpiB (KS242_14370).
  D-Allulose 6-phosphate <=> D-Fructose 6-phosphate (R09031, EC 5.1.3.-). Catalysed by D-allulose-6-phosphate 3-epimerase: KS242_01090.
  D-Mannitol 1-phosphate <=> D-Fructose 6-phosphate. D-Mannitol 1-phosphate + NAD+ <=> D-Fructose 6-phosphate + NADH + H+ (R00758, EC 1.1.1.17). Catalysed by mannitol-1-phosphate 5-dehydrogenase: KS242_15130.
  Mannitol => D-Mannitol 1-phosphate. Protein N(pi)-phospho-L-histidine + Mannitol <=> Protein histidine + D-Mannitol 1-phosphate (R02704, EC 2.7.1.197). Catalysed by mannitol PTS system EIIA component: KS242_15125; mannitol PTS system EIICBA or EIICB component: KS242_15115.
